Riboflavin biosynthesis in Parasphingopyxis marina

Class: Cofactor biosynthesis. Proteins placed by automatic annotation (unreviewed entries).

Sub-pathway: 2-hydroxy-3-oxobutyl phosphate from D-ribulose 5-phosphate
Step 1 of 1: 3,4-dihydroxy-2-butanone-4-phosphate synthase (EC 4.1.99.12). Genes: ribB (H6P80_01200, A0A842HT15), ribB (H6P80_03380, A0A842HUA1)
  D-ribulose 5-phosphate = (2S)-2-hydroxy-3-oxobutyl phosphate + formate + H(+) [RHEA:18457]

Sub-pathway: 5-amino-6-(D-ribitylamino)uracil from GTP
Step 1 of 4: GTP cyclohydrolase II (EC 3.5.4.25). Genes: ribA (H6P80_01595, A0A842HXS5)
  GTP + 4 H2O = 2,5-diamino-6-hydroxy-4-(5-phosphoribosylamino)-pyrimidine + formate + 2 phosphate + 3 H(+) [RHEA:23704]
Step 2 of 4: diaminohydroxyphosphoribosylaminopyrimidine deaminase (EC 3.5.4.26); 5-amino-6-(5-phosphoribosylamino)uracil reductase (EC 1.1.1.193). Genes: ribD (H6P80_01210, A0A842HR28)
  2,5-diamino-6-hydroxy-4-(5-phosphoribosylamino)-pyrimidine + H2O + H(+) = 5-amino-6-(5-phospho-D-ribosylamino)uracil + NH4(+) [RHEA:21868]
  5-amino-6-(5-phospho-D-ribitylamino)uracil + NADP(+) = 5-amino-6-(5-phospho-D-ribosylamino)uracil + NADPH + H(+) [RHEA:17845]

Sub-pathway: riboflavin from 2-hydroxy-3-oxobutyl phosphate and 5-amino-6-(D-ribitylamino)uracil
Step 1 of 2: 6,7-dimethyl-8-ribityllumazine synthase (EC 2.5.1.78). Genes: ribH (H6P80_01195, A0A842HTF5)
  (2S)-2-hydroxy-3-oxobutyl phosphate + 5-amino-6-(D-ribitylamino)uracil = 6,7-dimethyl-8-(1-D-ribityl)lumazine + phosphate + 2 H2O + H(+) [RHEA:26152]
